Purine nucleoside salvage in Budvicia aquatica

Class: Purine metabolism. Proteins placed by automatic annotation (unreviewed entries).

Other members. Genes: CRN84_04360 (A0A2C6DIN3)
